One subsystem of Path2Models BMID000000140497, a genome-scale metabolic model of Krokinobacter sp. (strain 4H-3-7-5): 4 reactions and 6 genes.
The model assigns no subsystems; reactions are grouped by the KEGG pathway of their KEGG reaction, so a group may be only a fragment of its pathway. Arrows are two-way because the pipeline did not curate directions.

reaction | equation | compartment | EC | gene rule | PMID
4-aminobutanal:NAD+ 1-oxidoreductase | H2O + 4-ammoniobutanal + NAD(+) <=> 2 H(+) + NADH(2-) + 4-aminobutanoate | intracellular | 1.2.1.-, 1.2.1.19, 1.2.1.3 | Krodi_0337 or Krodi_1277 | -
3-aminopropanal:NAD+ oxidoreductase | H2O + 3-ammoniopropanal + NAD(+) <=> 2 H(+) + NADH(2-) + beta-alanine zwitterion | intracellular | 1.2.1.-, 1.2.1.19, 1.2.1.3, 1.2.1.5, 1.2.1.8 | Krodi_0337 or Krodi_1277 | -
(R)-Pantoate:beta-alanine ligase (AMP-forming) | H(+) + diphosphate(3-) + AMP + (R)-pantothenate <=> beta-alanine zwitterion + ATP + (R)-pantoate | intracellular | 6.3.2.1 | Krodi_0931 or MetaCyc_GHAF_945_MONOMER | -
L-aspartate 1-carboxy-lyase (beta-alanine-forming) | H(+) + L-aspartate(1-) <=> CO(2) + beta-alanine zwitterion | intracellular | 4.1.1.11, 4.1.1.15 | Krodi_0932 or MetaCyc_GHAF_946_MONOMER | -

Genes: Krodi_0337, Krodi_1277, Krodi_0931, MetaCyc_GHAF_945_MONOMER, Krodi_0932, MetaCyc_GHAF_946_MONOMER

Subsystem: beta-Alanine metabolism